Nitrate reduction (denitrification) in Paenirhizobium daejeonense

Class: Nitrogen metabolism. Proteins placed by automatic annotation (unreviewed entries).

Sub-pathway: dinitrogen from nitrate
Step 2 of 4: nitrite reductase (NO-forming) (EC 1.7.2.1). Genes: nirK (G6N76_21265, A0A6M1S599)
  nitric oxide + Fe(III)-[cytochrome c] + H2O = Fe(II)-[cytochrome c] + nitrite + 2 H(+) [RHEA:15233]
